Organism: Acer truncatum
Source: MapMan bin assignment (PLAZA 5.0)

Genes assigned to this bin (5):
Atru.chr1.2778, Atru.chr11.1886, Atru.chr13.2017, Atru.chr5.1788, Atru.chr5.1797

MapMan bin: Vesicle trafficking > exocytic trafficking > Exocyst complex > component EXO84
Identifier: 22.5.1.8
Parent bin: Vesicle trafficking > exocytic trafficking > Exocyst complex
